Glycogen biosynthesis in Marinomonas balearica

Class: Glycan biosynthesis. Proteins placed by automatic annotation (unreviewed entries).

Member: glucose-1-phosphate adenylyltransferase (EC 2.7.7.27). Genes: glgC (DFP79_2912, A0A4R6M860)
  alpha-D-glucose 1-phosphate + ATP + H(+) = ADP-alpha-D-glucose + diphosphate [RHEA:12120]
Member: starch synthase (EC 2.4.1.21). Genes: glgA (DFP79_2911, A0A4R6M4T7)
  [(1->4)-alpha-D-glucosyl](n) + ADP-alpha-D-glucose = [(1->4)-alpha-D-glucosyl](n+1) + ADP + H(+) [RHEA:18189]
Other members. Genes: glgB (DFP79_1108, A0A4R6MBL6)
